Carbohydrate-active enzymes of one genome, by CAZy family (locus or protein name [GenBank protein]).
Glycoside Hydrolases (GH) in 15 proteins; GlycosylTransferases (GT) in 60 proteins; Carbohydrate Esterases (CE) in 4 proteins; Carbohydrate-Binding Modules (CBM) in 1 proteins

GH3
  RHH27_01945 [WNC27781.1]
GH10
  RHH27_06580 [WNC26155.1]
GH23
  RHH27_04855 [WNC28328.1]
GH38
  RHH27_00650 [WNC27539.1]
GH57
  RHH27_07345 [WNC26301.1]
  RHH27_08920 [WNC26605.1]
  RHH27_07025 [WNC26239.1]
GH77
  RHH27_01405 (MalQ) [WNC27680.1]
GH102
  RHH27_05950 [WNC28540.1]
GH104
  RHH27_02275 [WNC27839.1]
GH116
  RHH27_04310 [WNC28222.1]
GH176
  RHH27_12110 [WNC27203.1]
GHnc
  RHH27_04930 [WNC28342.1]
  RHH27_09975 [WNC26806.1]
GT2
  RHH27_10295 [WNC26865.1]
  RHH27_07295 [WNC26291.1]
  RHH27_00175 [WNC27452.1]
  RHH27_03390 [WNC28049.1]
  RHH27_04940 [WNC28344.1]
  RHH27_04295 (fragment) [WNC28668.1]
  RHH27_06810 [WNC26198.1]
  RHH27_11780 [WNC27142.1]
  RHH27_00185 [WNC27454.1]
  RHH27_03925 [WNC28147.1]
  RHH27_08575 [WNC26541.1]
  RHH27_00950 [WNC27596.1]
  RHH27_00535 [WNC27518.1]
  RHH27_05880 [WNC28527.1]
  RHH27_06735 [WNC26183.1]
  RHH27_11005 [WNC26997.1]
  RHH27_05850 [WNC28521.1]
  RHH27_03945 [WNC28151.1]
  RHH27_05845 [WNC28520.1]
  RHH27_02300 [WNC27844.1]
  RHH27_00190 (fragment) [WNC27455.1]
  RHH27_11785 [WNC27143.1]
  RHH27_03930 [WNC28148.1]
GT4
  RHH27_03940 [WNC28150.1]
  RHH27_03485 (fragment) [WNC28065.1]
  RHH27_13125 [WNC27397.1]
  RHH27_06800 [WNC26196.1]
  RHH27_10115 [WNC26831.1]
  RHH27_01920 [WNC27776.1]
  RHH27_03935 [WNC28149.1]
  RHH27_07785 [WNC26386.1]
  RHH27_10110 [WNC26830.1]
  RHH27_00450 [WNC27501.1]
  RHH27_00710 [WNC27550.1]
  RHH27_03965 [WNC28155.1]
GT5
  RHH27_01125 (GlgA) [WNC27626.1]
GT9
  RHH27_08225 [WNC26472.1]
GT11
  RHH27_05840 [WNC28519.1]
  RHH27_07280 (fragment) [WNC26288.1]
  RHH27_07285 (fragment) [WNC26289.1]
GT19
  RHH27_00505 (LpxB) [WNC27512.1]
GT21
  RHH27_06405 (HpnI) [WNC28628.1]
GT26
  RHH27_07980 [WNC26424.1]
  RHH27_04170 [WNC28196.1]
GT28
  RHH27_11860 (MurG) [WNC27157.1]
GT35
  RHH27_05205 [WNC28396.1]
  RHH27_12065 (GlgP) [WNC27195.1]
  RHH27_09460 [WNC26706.1]
GT39
  RHH27_12775 [WNC27330.1]
GT41
  RHH27_00145 [WNC27447.1]
  RHH27_03470 [WNC28062.1]
GT51
  RHH27_10560 [WNC28696.1]
  RHH27_12145 [WNC27210.1]
GT119
  RHH27_10075 (RodA) [WNC26823.1]
  RHH27_05525 (RodA) [WNC28457.1]
  RHH27_07895 [WNC26407.1]
GT121
  RHH27_08805 [WNC26582.1]
GT122
  RHH27_03960 (fragment) [WNC28154.1]
GTnc
  RHH27_00685 (PseG) [WNC27545.1]
  RHH27_02755 [WNC27931.1]
CE4
  RHH27_08400 [WNC26506.1]
  RHH27_02250 [WNC27834.1]
CE9
  RHH27_09530 (NagA) [WNC26720.1]
CE11
  RHH27_11750 (LpxC) [WNC27136.1]
CBM48+GH13
  RHH27_13105 (GlgB) [WNC27394.1]

Together, these records describe Thermosynechococcus sp. PP555.